# Aminobenzoate degradation - Sphingobacterium oryzagri
KEGG pathway sop00627
Organism: Sphingobacterium oryzagri (Prokaryotes > Bacteria > Bacteroidota > Sphingobacterium)
The steps and any description are KEGG's general ones. This genome's genes are matched to them by orthology.
Only part of this genome's gene assignments is listed here.
Class: Metabolism > Xenobiotics biodegradation and metabolism

## Reactions
* Benzoyl phosphate => Benzoate. Benzoyl phosphate + H2O <=> Benzoate + Orthophosphate (R01421, EC 3.6.1.7). Catalysed by acylphosphatase: PQ465_02465.
